Organism: Dioscorea dumetorum
Source: MapMan bin assignment (PLAZA 5.0)

Nicotianamine synthase (1):
DDU256G0020

MapMan bin: Nutrient uptake > metal homeostasis > iron > chelation-based strategy uptake > phytosiderophore biosynthesis
Identifier: 25.4.2.2.1
Parent bin: Nutrient uptake > metal homeostasis > iron > chelation-based strategy uptake
Child terms with annotated genes: Nutrient uptake > metal homeostasis > iron > chelation-based strategy uptake > phytosiderophore biosynthesis > nicotianamine synthase (1)
